L-leucine biosynthesis in Mediterraneibacter faecis

Class: Amino-acid biosynthesis. Proteins placed by automatic annotation (unreviewed entries).

Sub-pathway: L-leucine from 3-methyl-2-oxobutanoate
Step 1 of 4: 2-isopropylmalate synthase (EC 2.3.3.13). Genes: leuA (GMD21_00665, A0A844K9A6)
  3-methyl-2-oxobutanoate + acetyl-CoA + H2O = (2S)-2-isopropylmalate + CoA + H(+) [RHEA:21524]
Step 2 of 4: 3-isopropylmalate dehydratase (EC 4.2.1.33). Genes: leuC (GMD21_10155, A0A844KET8), leuC (GMD21_10145, A0A844KEU9), leuD (GMD21_10150, A0A844KEX0), leuD (GMD21_10160, A0A844KI83)
  (2R,3S)-3-isopropylmalate = (2S)-2-isopropylmalate [RHEA:32287]
Step 3 of 4: 3-isopropylmalate dehydrogenase (EC 1.1.1.85). Genes: leuB (GMD21_04335, A0A844KBR2)
  (2R,3S)-3-isopropylmalate + NAD(+) = 4-methyl-2-oxopentanoate + CO2 + NADH [RHEA:32271]
Step 4 of 4: branched-chain-amino-acid transaminase (EC 2.6.1.42). Genes: GMD21_09555 (A0A844KEY2)
  L-isoleucine + 2-oxoglutarate = (S)-3-methyl-2-oxopentanoate + L-glutamate [RHEA:24801]
  L-valine + 2-oxoglutarate = 3-methyl-2-oxobutanoate + L-glutamate [RHEA:24813]
  L-leucine + 2-oxoglutarate = 4-methyl-2-oxopentanoate + L-glutamate [RHEA:18321]
